Phosphatidylglycerol biosynthesis in Priestia megaterium QM B1551

Class: Phospholipid metabolism. Proteins placed by automatic annotation (unreviewed entries).

Sub-pathway: phosphatidylglycerol from CDP-diacylglycerol
Step 1 of 2: CDP-diacylglycerol--glycerol-3-phosphate 1-phosphatidyltransferase (EC 2.7.8.5). Genes: pgsA (BMQ_4121, D5DQ32)
  a CDP-1,2-diacyl-sn-glycerol + sn-glycerol 3-phosphate = a 1,2-diacyl-sn-glycero-3-phospho-(1'-sn-glycero-3'-phosphate) + CMP + H(+) [RHEA:12593]
